Propanoate metabolism - Mycobacterium basiliense
KEGG pathway mbai00640
Organism: Mycobacterium basiliense (Prokaryotes > Bacteria > Actinomycetota > Mycobacterium)
Derived from the reference map by orthology, which does not show that the pathway is active here.
Class: Metabolism > Carbohydrate metabolism

[Propanoyl-CoA metabolism, propanoyl-CoA => succinyl-CoA (module M00741, complete in this genome)]
1. Propanoyl-CoA => (S)-Methylmalonyl-CoA. ATP + Propanoyl-CoA + HCO3- <=> ADP + Orthophosphate + (S)-Methylmalonyl-CoA (R01859, EC 6.4.1.3). Catalysed by acetyl-CoA/propionyl-CoA/long-chain acyl-CoA carboxylase, biotin carboxylase, biotin carboxyl carrier protein: accC (MB901379_01146); acetyl-CoA/propionyl-CoA carboxylase carboxyl transferase subunit: accD5_2 (MB901379_03012); propionyl-CoA/long-chain acyl-CoA carboxylase carboxyl transferase subunit: accD5_1 (MB901379_01152); acyl-CoA carboxylase epsilon subunit: MB901379_01151.
2. (S)-Methylmalonyl-CoA <=> (R)-Methylmalonyl-CoA. (R)-Methylmalonyl-CoA <=> (S)-Methylmalonyl-CoA (R02765, EC 5.1.99.1). Catalysed by methylmalonyl-CoA/ethylmalonyl-CoA epimerase: MB901379_03540.
3. (R)-Methylmalonyl-CoA <=> Succinyl-CoA (R00833, EC 5.4.99.2). Catalysed by methylmalonyl-CoA mutase: mutA (MB901379_02140), mutB (MB901379_02141); methylmalonyl-CoA mutase, N-terminal domain: scpA_3 (MB901379_04207); methylmalonyl-CoA mutase, C-terminal domain: scpA_2 (MB901379_04206).

[Further reactions]
* Propanoyl-CoA <=> Propenoyl-CoA. Propanoyl-CoA + Oxygen <=> Propenoyl-CoA + Hydrogen peroxide (R12356, EC 1.3.3.6). Catalysed by acyl-CoA oxidase: mmgC_12 (MB901379_03221).
* Propenoyl-CoA <=> 3-Hydroxypropionyl-CoA. 3-Hydroxypropionyl-CoA <=> Propenoyl-CoA + H2O (R03045, EC 4.2.1.17). Catalysed by enoyl-CoA hydratase: echA8_12 (MB901379_03853), echA8_5 (MB901379_02106), MB901379_01479; 3-hydroxyacyl-CoA dehydrogenase / enoyl-CoA hydratase / 3-hydroxybutyryl-CoA epimerase: fadJ (MB901379_04081).
* 3-Oxopropanoate => Acetyl-CoA. 3-Oxopropanoate + CoA + NAD+ <=> Acetyl-CoA + CO2 + NADH + H+ (R00705, EC 1.2.1.18, 1.2.1.27). Catalysed by malonate-semialdehyde dehydrogenase (acetylating) / methylmalonate-semialdehyde dehydrogenase: mmsA (MB901379_00940).
* 3-Oxopropanoate => Acetyl-CoA. 3-Oxopropanoate + CoA + NADP+ <=> Acetyl-CoA + CO2 + NADPH + H+ (R00706, EC 1.2.1.18). Catalysed by malonate-semialdehyde dehydrogenase (acetylating) / methylmalonate-semialdehyde dehydrogenase: mmsA.
* 2-Methylcitrate => (Z)-But-2-ene-1,2,3-tricarboxylate. 2-Methylcitrate <=> (Z)-But-2-ene-1,2,3-tricarboxylate + H2O (R04424, EC 4.2.1.79). Catalysed by 2-methylcitrate dehydratase: prpD (MB901379_01273).
* (2S,3R)-3-Hydroxybutane-1,2,3-tricarboxylate <=> Succinate. (2S,3R)-3-Hydroxybutane-1,2,3-tricarboxylate <=> Pyruvate + Succinate (R00409, EC 4.1.3.30). Catalysed by methylisocitrate lyase: prpB_2 (MB901379_01274).
* Propanoyl-CoA <=> Propionyladenylate. Propionyladenylate + CoA <=> AMP + Propanoyl-CoA (R00926, EC 6.2.1.1). Catalysed by acetyl-CoA synthetase: acsA (MB901379_04560).
* Propionyladenylate <=> Propanoate. ATP + Propanoate <=> Diphosphate + Propionyladenylate (R01354, EC 6.2.1.1). Catalysed by acetyl-CoA synthetase: acsA.
* Propanoyl phosphate <=> Propanoyl-CoA. Propanoyl-CoA + Orthophosphate <=> Propanoyl phosphate + CoA (R00921, EC 2.3.1.8). Catalysed by phosphate acetyltransferase: pta (MB901379_00592).
* Thiamin diphosphate + 2-Oxobutanoate => 2-(alpha-Hydroxypropyl)thiamine diphosphate. 2-Oxobutanoate + Thiamin diphosphate <=> 2-(alpha-Hydroxypropyl)thiamine diphosphate + CO2 (R10996, EC 1.2.4.4). Catalysed by 2-oxoisovalerate dehydrogenase E1 component subunit alpha: bkdA (MB901379_03411); 2-oxoisovalerate dehydrogenase E1 component subunit beta: bkdB (MB901379_03410).
* 2-(alpha-Hydroxypropyl)thiamine diphosphate + Enzyme N6-(lipoyl)lysine <=> Enzyme N6-(S-propyldihydrolipoyl)lysine + Thiamin diphosphate (R10997, EC 1.2.4.4). Catalysed by 2-oxoisovalerate dehydrogenase E1 component subunit alpha: bkdA; 2-oxoisovalerate dehydrogenase E1 component subunit beta: bkdB.
* Enzyme N6-(S-propyldihydrolipoyl)lysine => Enzyme N6-(dihydrolipoyl)lysine + Propanoyl-CoA. Propanoyl-CoA + Enzyme N6-(dihydrolipoyl)lysine <=> CoA + Enzyme N6-(S-propyldihydrolipoyl)lysine (R10998, EC 2.3.1.168). Catalysed by 2-oxoisovalerate dehydrogenase E2 component (dihydrolipoyl transacylase): bkdC (MB901379_03409).
* Enzyme N6-(dihydrolipoyl)lysine => Enzyme N6-(lipoyl)lysine. Enzyme N6-(dihydrolipoyl)lysine + NAD+ <=> Enzyme N6-(lipoyl)lysine + NADH + H+ (R07618, EC 1.8.1.4). Catalysed by dihydrolipoyl dehydrogenase: lpdC (MB901379_00671).
* Propanoate <=> Propanoyl phosphate. ATP + Propanoate <=> ADP + Propanoyl phosphate (R01353, EC 2.7.2.1). Catalysed by acetate kinase: ackA (MB901379_00593).
* Propenoyl-CoA => Propanoyl-CoA. Propanoyl-CoA + NADP+ <=> Propenoyl-CoA + NADPH + H+ (R00919, EC 1.3.1.-). Catalysed by acrylyl-CoA reductase (NADPH): acuI (MB901379_01329).
* beta-Alanine <=> 3-Oxopropanoate. beta-Alanine + 2-Oxoglutarate <=> 3-Oxopropanoate + L-Glutamate (R00908, EC 2.6.1.19). Catalysed by 4-aminobutyrate aminotransferase: puuE_1 (MB901379_01117); 4-aminobutyrate aminotransferase / (S)-3-amino-2-methylpropionate transaminase / 5-aminovalerate transaminase: puuE_2 (MB901379_01955).
* Acetyl-CoA => Malonyl-CoA. ATP + Acetyl-CoA + HCO3- <=> ADP + Orthophosphate + Malonyl-CoA (R00742, EC 6.4.1.2). Catalysed by acetyl-CoA carboxylase biotin carboxyl carrier protein: MB901379_01219; acetyl-CoA/propionyl-CoA/long-chain acyl-CoA carboxylase, biotin carboxylase, biotin carboxyl carrier protein: accC; acetyl-CoA/propionyl-CoA carboxylase carboxyl transferase subunit: accD5_2.
* (S)-Methylmalonate semialdehyde => Propanoyl-CoA. (S)-Methylmalonate semialdehyde + CoA + NAD+ <=> Propanoyl-CoA + CO2 + NADH + H+ (R00935, EC 1.2.1.27). Catalysed by malonate-semialdehyde dehydrogenase (acetylating) / methylmalonate-semialdehyde dehydrogenase: mmsA.
* Succinate <=> Succinyl-CoA. ATP + Succinate + CoA <=> ADP + Orthophosphate + Succinyl-CoA (R00405, EC 6.2.1.5). Catalysed by succinyl-CoA synthetase alpha subunit: sucD (MB901379_03984); succinyl-CoA synthetase beta subunit: sucC (MB901379_03985).

[Compounds on the reference map, across all species]
Acetyl-CoA; Succinate; Thiamin diphosphate; Malonyl-CoA; Succinyl-CoA; beta-Alanine; Propanoyl-CoA; 2-Oxobutanoate; Glycerone phosphate; Propanoate; (S)-Lactate; 3-Oxopropanoate; (S)-Lactaldehyde; Propanal; Acrylic acid; Methylglyoxal; Propane-1,2-diol; (S)-Methylmalonyl-CoA; Propynoate; Lactoyl-CoA; Propenoyl-CoA; 3-Hydroxypropanoate; (R)-Methylmalonyl-CoA; Methylmalonate; 2-Methylcitrate; beta-Alanyl-CoA; Propanoyl phosphate; (Z)-But-2-ene-1,2,3-tricarboxylate; (2S,3R)-3-Hydroxybutane-1,2,3-tricarboxylate; Hydroxyacetone; 3-Hydroxypropionyl-CoA; Propane-1-ol; Propionyladenylate; 2-Hydroxybutanoic acid; 3-Oxopropionyl-CoA; (S)-Methylmalonate semialdehyde; Enzyme N6-(lipoyl)lysine; Enzyme N6-(dihydrolipoyl)lysine; 2-(alpha-Hydroxypropyl)thiamine diphosphate; Enzyme N6-(S-propyldihydrolipoyl)lysine; 2-Methyl-trans-aconitate

[Modules complete in this genome]
* Propanoyl-CoA metabolism, propanoyl-CoA => succinyl-CoA (M00741)
* Methylcitrate cycle (M00982)

[Related pathways]
* Glycolysis / Gluconeogenesis; Citrate cycle (TCA cycle); Glycine, serine and threonine metabolism; Cysteine and methionine metabolism; Valine, leucine and isoleucine degradation; beta-Alanine metabolism; Pyruvate metabolism; C5-Branched dibasic acid metabolism; Pantothenate and CoA biosynthesis
